Polypeptide chain elongation in Rhodobacter viridis

Class: Protein biosynthesis. Proteins placed by automatic annotation (unreviewed entries).

Other members. Genes: efp (C8J30_107128, A0A318TXP1)
